Glycine cleavage in Hydrogenophaga PBC

Genome GCF_000263795.2 (Betaproteobacteria); 5 of 5 orthologous groups present.

- GcvP1, Glycine cleavage system protein P (pyridoxal-binding), N-terminal domain (COG0403; EC 1.4.4.2): Q5W_RS06870 (WP_009518896.1, 974 aa)
  N(6)-[(R)-lipoyl]-L-lysyl-[glycine-cleavage complex H protein] + glycine + H(+) = N(6)-[(R)-S(8)-aminomethyldihydrolipoyl]-L-lysyl-[glycine-cleavage complex H protein] + CO2
- GcvP2, Glycine cleavage system protein P (pyridoxal-binding), C-terminal domain (COG1003; EC 1.4.4.2): Q5W_RS06870 (WP_009518896.1, 974 aa)
  N(6)-[(R)-lipoyl]-L-lysyl-[glycine-cleavage complex H protein] + glycine + H(+) = N(6)-[(R)-S(8)-aminomethyldihydrolipoyl]-L-lysyl-[glycine-cleavage complex H protein] + CO2
- GcvT, Glycine cleavage system protein T (aminomethyltransferase) (COG0404; EC 2.1.2.10): Q5W_RS06880 (WP_009518898.1, 385 aa)
  N(6)-[(R)-S(8)-aminomethyldihydrolipoyl]-L-lysyl-[protein] + (6S)-5,6,7,8-tetrahydrofolate = N(6)-[(R)-dihydrolipoyl]-L-lysyl-[protein] + (6R)-5,10-methylene-5,6,7,8-tetrahydrofolate + NH4(+)
- GcvH, Glycine cleavage system protein H (lipoate-binding) (COG0509): Q5W_RS06875 (WP_009518897.1, 125 aa), Q5W_RS12445 (WP_009519111.1, 146 aa)
- Lpd, Dihydrolipoyl dehydrogenase (COG1249; EC 1.8.1.4): Q5W_RS11820 (WP_009517608.1, 475 aa), Q5W_RS11905 (WP_009517581.1, 612 aa), Q5W_RS17295 (WP_069902996.1, 471 aa), Q5W_RS24460 (WP_009517473.1, 460 aa)
  N(6)-[(R)-dihydrolipoyl]-L-lysyl-[protein] + NAD(+) = N(6)-[(R)-lipoyl]-L-lysyl-[protein] + NADH + H(+)
